Tricarboxylic acid cycle in Flavobacterium croceum DSM 17960

Class: Carbohydrate metabolism. Proteins placed by automatic annotation (unreviewed entries).

Sub-pathway: oxaloacetate from (S)-malate (quinone route)
Step 1 of 1: malate dehydrogenase (quinone) (EC 1.1.5.4). Genes: mqo (Q361_10927, A0A2S4N771)
  (S)-malate + a quinone = a quinol + oxaloacetate [RHEA:46012]

Sub-pathway: isocitrate from oxaloacetate
Step 1 of 2: citrate synthase (unknown stereospecificity) (EC 2.3.3.16); citrate (Si)-synthase (EC 2.3.3.1). Genes: Q361_10498 (A0A2S4N9K0)
  oxaloacetate + acetyl-CoA + H2O = citrate + CoA + H(+) [RHEA:16845]
Step 2 of 2: aconitate hydratase (EC 4.2.1.3). Genes: Q361_11824 (A0A2S4N5C3)
  citrate = D-threo-isocitrate [RHEA:10336]

Sub-pathway: succinate from succinyl-CoA (ligase route)
Step 1 of 1: succinate--CoA ligase (ADP-forming) (EC 6.2.1.5); succinate--CoA ligase (GDP-forming) (EC 6.2.1.4). Genes: sucD (Q361_10691, A0A2S4N8K4), sucC (Q361_104185, A0A2S4N9U6)
  succinate + ATP + CoA = succinyl-CoA + ADP + phosphate [RHEA:17661]
  GTP + succinate + CoA = succinyl-CoA + GDP + phosphate [RHEA:22120]
